Organism: Spirodela polyrhiza
Source: MapMan bin assignment (MapMan store resource 545)

Subgroup 1 (8):
spipo3g0095300, spipo13g0005200, spipo2g0061500, spipo10g0036300, spipo3g0084900, spipo22g0033400, spipo17g0022600, spipo31g0013100

Decapping complex (4):
spipo25g0014200, spipo1g0003000, spipo10g0056000, spipo12g0021000

XRN4-exoribonuclease cofactor (1):
spipo29g0008000

Factor (2):
spipo13g0048000, spipo32g0004500

Helicase (2):
spipo16g0036100, spipo1g0034200

Exoribonuclease (1):
spipo2g0042600

MapMan bin: RNA processing > RNA homeostasis > mRNA deadenylation-dependent decay
Identifier: 16.4.3
Parent bin: RNA processing > RNA homeostasis
Child terms with annotated genes: RNA processing > RNA homeostasis > mRNA deadenylation-dependent decay > mRNA deadenylation (8); RNA processing > RNA homeostasis > mRNA deadenylation-dependent decay > mRNA decapping complex (4); RNA processing > RNA homeostasis > mRNA deadenylation-dependent decay > XRN4-exoribonuclease cofactor (LARP1) (1); RNA processing > RNA homeostasis > mRNA deadenylation-dependent decay > mRNA decay factor (PAT1) (2); RNA processing > RNA homeostasis > mRNA deadenylation-dependent decay > mRNA helicase (DHH1/DDX6) (2); RNA processing > RNA homeostasis > mRNA deadenylation-dependent decay > exoribonuclease (SOV) (1)
